Phytohormone action > gibberellin > transport
Durio zibethinus, MapMan bin assignment (PLAZA 5.0)

Identifier: 11.6.4
Parent bin: Phytohormone action > gibberellin
Child terms with annotated genes: Phytohormone action > gibberellin > transport > multi-functional transporter (NPF3.1) (4)

Phytohormone action > gibberellin > transport > multi-functional transporter (NPF3.1) (4):
- Duzib268G0155
- Duzib251G0223
- Duzib268G0153
- Duzib251G0789
